Thiamine diphosphate biosynthesis in Flavobacterium restrictum

Class: Cofactor biosynthesis. Proteins placed by automatic annotation (unreviewed entries).

Sub-pathway: thiamine diphosphate from thiamine phosphate
Step 1 of 1: thiamine-phosphate kinase (EC 2.7.4.16). Genes: thiL (FNW21_13770, A0A553DUE6)
  thiamine phosphate + ATP = thiamine diphosphate + ADP [RHEA:15913]
